Organism: Cajanus cajan. Proteins placed by automatic annotation (unreviewed entries).

Sub-pathway: dUMP from dCTP (dUTP route)
Step 2 of 2: dUTP diphosphatase (EC 3.6.1.23). Genes: KK1_010834 (A0A151TWV9)
  dUTP + H2O = dUMP + diphosphate + H(+) [RHEA:10248]

Pathway: dUMP biosynthesis (pyrimidine metabolism) in Cajanus cajan.
